5-phospho-alpha-D-ribose 1-diphosphate biosynthesis in Paenibacillus xerothermodurans

Class: Metabolic intermediate biosynthesis. Proteins placed by automatic annotation (unreviewed entries).

Sub-pathway: 5-phospho-alpha-D-ribose 1-diphosphate from D-ribose 5-phosphate (route I)
Step 1 of 1: ribose-phosphate diphosphokinase (EC 2.7.6.1). Genes: prs (CBW46_019030, A0A2W1NNA8)
  D-ribose 5-phosphate + ATP = 5-phospho-alpha-D-ribose 1-diphosphate + AMP + H(+) [RHEA:15609]

Not placed at a step:
Member: phosphopentomutase (EC 5.4.2.7). Genes: deoB (CBW46_006325, A0A2W1NEE5)
  alpha-D-ribose 1-phosphate = D-ribose 5-phosphate [RHEA:18793]
  2-deoxy-alpha-D-ribose 1-phosphate = 2-deoxy-D-ribose 5-phosphate [RHEA:27658]
